Enzyme: Capn1
Organism: Mus musculus (translated from human by orthology)
Modification: cleavage
Protein name: Calpain-1 catalytic subunit

Substrates and sites (the sources may list a subunit or partner of the modifying enzyme):
1. Cdk5r1: Phe98 [HPRD; PMID 10830966]
2. F2rl1: Phe61 [SIGNOR; PMID 10978167]
3. Itgb3: Ala762 [HPRD; PMID 7592818]